AGORA2 Peptoniphilus phoceensis SIT15: Methionine and cysteine metabolism
Organism: Peptoniphilus phoceensis SIT15
14 reactions and 14 genes.
Reactions are grouped by the subsystem they have in other AGORA2 strains.

reaction | equation | compartment | EC | gene rule | PMID
S-adenosylhomocysteine nucleosidase reversible | S-Adenosyl-L-homocysteine + Water ⇌ Adenine + S-Ribosyl-L-homocysteine | cytoplasm | 3.2.2.9 | BN3657_RS04760 | -
O-acetylhomoserine (thiol)-lyase | O-Acetyl-L-homoserine + Hydrogen sulfide → Acetate + proton + L-homocysteine | cytoplasm | 2.5.1.49 | BN3657_RS06295 | -
O-Acetyl-L-homoserine acetate-lyase | O-Acetyl-L-homoserine + Reduced thioredoxin + thiosulfate(2-) ⇌ Acetate + proton + L-homocysteine + Sulfite + Oxidized thioredoxin | cytoplasm | 2.5.1.49 | BN3657_RS06295 | -
cysteine synthase (Thiosulfate) | O-Acetyl-L-serine + Reduced thioredoxin + thiosulfate(2-) ⇌ Acetate + L-cysteine + proton + Sulfite + Oxidized thioredoxin | cytoplasm | 2.5.1.47 | BN3657_RS01495 | -
Cysteine Transaminase | 2-Oxoglutarate + L-cysteine ⇌ L-glutamate + 3-mercaptopyruvate | cytoplasm | 2.6.1.1, 2.6.1.3 | BN3657_RS04815 or BN3657_RS03775 or BN3657_RS02295 | -
O-succinylhomoserine lyase (L-cysteine) | L-cysteine + O-Succinyl-L-homoserine → L-cystathionine + proton + Succinate | cytoplasm | 2.5.1.48 | BN3657_RS06295 | -
L-methionine-S-oxide reductase, reversible | L-Methionine Sulfoxide + Reduced thioredoxin ⇌ Water + L-methionine + Oxidized thioredoxin | cytoplasm | 1.8.4.13, 1.8.4.14 | BN3657_RS03050 | -
methionine adenosyltransferase, reversible | ATP + Water + L-methionine ⇌ S-Adenosyl-L-methionine + hydrogenphosphate + Diphosphate | cytoplasm | - | BN3657_RS04925 | -
homoserine O-succinyltransferase | L-homoserine + Succinyl-CoA → Coenzyme A + O-Succinyl-L-homoserine | cytoplasm | 2.3.1.46 | BN3657_RS02660 | -
O-succinylhomoserine lyase (H2S), irreversible | Hydrogen sulfide + O-Succinyl-L-homoserine → proton + L-homocysteine + Succinate | cytoplasm | 4.2.99.9 | BN3657_RS06295 | -
L-methionine-R-sulfoxide reductase | L-methionine-R-sulfoxide + Reduced thioredoxin → Water + L-methionine + Oxidized thioredoxin | cytoplasm | 1.8.4.14 | BN3657_RS03050 | -
Serine acetyltransferase (EC 2.3.1.30) | Acetyl-CoA + L-serine → O-Acetyl-L-serine + Coenzyme A | cytoplasm | 2.3.1.30 | BN3657_RS01500 | -
cysteine synthase | O-Acetyl-L-serine + Hydrogen sulfide → Acetate + L-cysteine + proton | cytoplasm | 2.5.1.47 | BN3657_RS01495 | -
L-Serine Ammonia-Lyase Ec:4.3.1.17 | L-serine → Ammonium + Pyruvate | cytoplasm | 4.3.1.17 | (BN3657_RS03700 and BN3657_RS03705) or BN3657_RS02725 or BN3657_RS04810 | -